Organism: Mesobacillus boroniphilus JCM 21738. Proteins placed by automatic annotation (unreviewed entries).

Sub-pathway: chorismate from D-erythrose 4-phosphate and phosphoenolpyruvate
Step 2 of 7: 3-dehydroquinate synthase (EC 4.2.3.4). Genes: aroB (JCM21738_118, W4RGS0)
  7-phospho-2-dehydro-3-deoxy-D-arabino-heptonate = 3-dehydroquinate + phosphate [RHEA:21968]
Step 3 of 7: 3-dehydroquinate dehydratase (EC 4.2.1.10). Genes: aroQ (JCM21738_2051, W4RLF3)
  3-dehydroquinate = 3-dehydroshikimate + H2O [RHEA:21096]
Step 4 of 7: shikimate dehydrogenase (NADP(+)) (EC 1.1.1.25). Genes: aroE (JCM21738_3971, W4RRV1)
  shikimate + NADP(+) = 3-dehydroshikimate + NADPH + H(+) [RHEA:17737]
Step 5 of 7: shikimate kinase (EC 2.7.1.71). Genes: aroK (JCM21738_2075, W4RMC4)
  shikimate + ATP = 3-phosphoshikimate + ADP + H(+) [RHEA:13121]
Step 6 of 7: 3-phosphoshikimate 1-carboxyvinyltransferase (EC 2.5.1.19). Genes: aroA (JCM21738_124, W4RH73)
  3-phosphoshikimate + phosphoenolpyruvate = 5-O-(1-carboxyvinyl)-3-phosphoshikimate + phosphate [RHEA:21256]
Step 7 of 7: chorismate synthase (EC 4.2.3.5). Genes: aroC (JCM21738_117, W4RGC6)
  5-O-(1-carboxyvinyl)-3-phosphoshikimate = chorismate + phosphate [RHEA:21020]

Pathway: chorismate biosynthesis (metabolic intermediate biosynthesis) in Mesobacillus boroniphilus JCM 21738.
